4 hydroxyphenylacetate catabolism in Aeromicrobium choanae 9H 4
Subsystem of EMBL GEMs Aeromicrobium choanae 9H 4, a genome-scale metabolic model of Aeromicrobium choanae 9H 4. It holds 5 reactions and 1 gene.
The model file names no subsystems; reactions are grouped by the subsystem or pathway that their identifiers have in BiGG, VMH, KEGG or MetaCyc, so a group may be only a fragment of its pathway.

- 5-Carboxymethyl-2-hydroxymuconate => 5-Carboxy-2-oxohept-3-enedioate in the cytosol. 5 carboxymethyl 2 hydroxymuconate delta isomerase (EC 5.3.3.10), no gene assigned.
- H+ + 5-Carboxy-2-oxohept-3-enedioate => CO2 + 2-Hydroxyhepta-2-4-dienedioate in the cytosol. 5 carboxy 2 oxohept 3 enedioate decarboxylation, encoded by WP_078698588.1.
- H2O + 2-Hydroxyhepta-2-4-dienedioate => 4-Hydroxy-2-ketopimelate in the cytosol. 2hh24dd hydratase, no gene assigned.
- 4-Hydroxy-2-ketopimelate => Pyruvate + Succinic semialdehyde in the cytosol. 4h2kpi Lyase (EC 4.1.2.52), no gene assigned.
- O2 + 3-4-Dihydroxyphenylacetate => H+ + 2-Hydroxy-5-carboxymethylmuconate-Semialdehyde in the cytosol. 3 4 dihydroxyphenylacetate 2 3 dioxygenase (EC 1.13.11.15), no gene assigned.